GDP-L-fucose biosynthesis via de novo pathway in Paracoccus aminovorans

Class: Nucleotide-sugar biosynthesis. Proteins placed by automatic annotation (unreviewed entries).

Sub-pathway: GDP-L-fucose from GDP-alpha-D-mannose
Step 2 of 2: GDP-L-fucose synthase (EC 1.1.1.271). Genes: fcl (SAMN04488021_10814, A0A1I2ZBF0)
  GDP-beta-L-fucose + NADP(+) = GDP-4-dehydro-alpha-D-rhamnose + NADPH + H(+) [RHEA:18885]
